Organism: Amycolatopsis camponoti. Proteins placed by automatic annotation (unreviewed entries).

Other members. Genes: AA23TX_03066 (A0A6I8LQX5), AA23TX_06062 (A0A6I8LVH1)

Pathway: L-phenylalanine degradation (amino-acid degradation) in Amycolatopsis camponoti.
